L-histidine biosynthesis in Thermococcus thioreducens

Class: Amino-acid biosynthesis. Proteins placed by automatic annotation (unreviewed entries).

Sub-pathway: L-histidine from 5-phospho-alpha-D-ribose 1-diphosphate
Step 1 of 9: ATP phosphoribosyltransferase (EC 2.4.2.17). Genes: hisG (A3L14_07420, A0A0Q2XLK8)
  1-(5-phospho-beta-D-ribosyl)-ATP + diphosphate = 5-phospho-alpha-D-ribose 1-diphosphate + ATP [RHEA:18473]
Step 3 of 9: phosphoribosyl-AMP cyclohydrolase (EC 3.5.4.19); phosphoribosyl-ATP diphosphatase (EC 3.6.1.31). Genes: hisI (A3L14_07450, A0A0Q2S3M0)
  1-(5-phospho-beta-D-ribosyl)-5'-AMP + H2O = 1-(5-phospho-beta-D-ribosyl)-5-[(5-phospho-beta-D-ribosylamino)methylideneamino]imidazole-4-carboxamide [RHEA:20049]
  1-(5-phospho-beta-D-ribosyl)-ATP + H2O = 1-(5-phospho-beta-D-ribosyl)-5'-AMP + diphosphate + H(+) [RHEA:22828]
Step 4 of 9: 1-(5-phosphoribosyl)-5-[(5-phosphoribosylamino)methylideneamino]imidazole-4-carboxamide isomerase (EC 5.3.1.16). Genes: hisA (A3L14_07440, A0A0Q2M1X0)
  1-(5-phospho-beta-D-ribosyl)-5-[(5-phospho-beta-D-ribosylamino)methylideneamino]imidazole-4-carboxamide = 5-[(5-phospho-1-deoxy-D-ribulos-1-ylimino)methylamino]-1-(5-phospho-beta-D-ribosyl)imidazole-4-carboxamide [RHEA:15469]
Step 5 of 9: imidazole glycerol-phosphate synthase (EC 4.3.2.10). Genes: hisF (A3L14_07445, A0A0Q2M2F0)
  5-[(5-phospho-1-deoxy-D-ribulos-1-ylimino)methylamino]-1-(5-phospho-beta-D-ribosyl)imidazole-4-carboxamide + L-glutamine = D-erythro-1-(imidazol-4-yl)glycerol 3-phosphate + 5-amino-1-(5-phospho-beta-D-ribosyl)imidazole-4-carboxamide + L-glutamate + H(+) [RHEA:24793]
Step 5 of 9: imidazole glycerol-phosphate synthase (EC 4.3.2.10); glutaminase (EC 3.5.1.2). Genes: hisH (A3L14_07435, A0A0Q2UN05)
  5-[(5-phospho-1-deoxy-D-ribulos-1-ylimino)methylamino]-1-(5-phospho-beta-D-ribosyl)imidazole-4-carboxamide + L-glutamine = D-erythro-1-(imidazol-4-yl)glycerol 3-phosphate + 5-amino-1-(5-phospho-beta-D-ribosyl)imidazole-4-carboxamide + L-glutamate + H(+) [RHEA:24793]
  L-glutamine + H2O = L-glutamate + NH4(+) [RHEA:15889]
Step 7 of 9: histidinol-phosphate transaminase (EC 2.6.1.9). Genes: hisC (A3L14_07455, A0A0Q2XLJ4)
  L-histidinol phosphate + 2-oxoglutarate = 3-(imidazol-4-yl)-2-oxopropyl phosphate + L-glutamate [RHEA:23744]
Step 9 of 9: histidinol dehydrogenase (EC 1.1.1.23). Genes: hisD (A3L14_07425, A0A0Q2RDM5)
  L-histidinol + 2 NAD(+) + H2O = L-histidine + 2 NADH + 3 H(+) [RHEA:20641]

Not placed at a step:
Other members. Genes: A3L14_07430 (A0A0Q2MQT5)
